DTTP biosynthesis in Samsonia erythrinae

Class: Pyrimidine metabolism. Proteins placed by automatic annotation (unreviewed entries).

Member: thymidylate synthase (EC 2.1.1.45). Genes: thyA (EDC54_101133, A0A4R3VT70)
  dUMP + (6R)-5,10-methylene-5,6,7,8-tetrahydrofolate = 7,8-dihydrofolate + dTMP [RHEA:12104]
